Isopentenyl diphosphate biosynthesis via DXP pathway in Thauera aromatica K172

Class: Isoprenoid biosynthesis. Proteins placed by automatic annotation (unreviewed entries).

Sub-pathway: isopentenyl diphosphate from 1-deoxy-D-xylulose 5-phosphate
Step 1 of 6: 1-deoxy-D-xylulose-5-phosphate reductoisomerase (EC 1.1.1.267). Genes: dxr (Tharo_2061, A0A2R4BP07)
  2-C-methyl-D-erythritol 4-phosphate + NADP(+) = 1-deoxy-D-xylulose 5-phosphate + NADPH + H(+) [RHEA:13717]
Step 2 of 6: 2-C-methyl-D-erythritol 4-phosphate cytidylyltransferase (EC 2.7.7.60). Genes: ispD (Tharo_1952, A0A2R4BNF3)
  2-C-methyl-D-erythritol 4-phosphate + CTP + H(+) = 4-CDP-2-C-methyl-D-erythritol + diphosphate [RHEA:13429]
Step 3 of 6: 4-(cytidine 5'-diphospho)-2-C-methyl-D-erythritol kinase (EC 2.7.1.148). Genes: ispE (Tharo_0554, A0A2R4BJI6)
  4-CDP-2-C-methyl-D-erythritol + ATP = 4-CDP-2-C-methyl-D-erythritol 2-phosphate + ADP + H(+) [RHEA:18437]
Step 4 of 6: 2-C-methyl-D-erythritol 2,4-cyclodiphosphate synthase (EC 4.6.1.12). Genes: ispF (Tharo_1953, A0A2R4BNE7)
  4-CDP-2-C-methyl-D-erythritol 2-phosphate = 2-C-methyl-D-erythritol 2,4-cyclic diphosphate + CMP [RHEA:23864]
Step 5 of 6: (E)-4-hydroxy-3-methylbut-2-enyl-diphosphate synthase (flavodoxin) (EC 1.17.7.3). Genes: ispG (Tharo_0991, A0A2R4BKZ3)
  (2E)-4-hydroxy-3-methylbut-2-enyl diphosphate + oxidized [flavodoxin] + H2O + 2 H(+) = 2-C-methyl-D-erythritol 2,4-cyclic diphosphate + reduced [flavodoxin] [RHEA:43604]
Step 6 of 6: 4-hydroxy-3-methylbut-2-enyl diphosphate reductase (EC 1.17.7.4). Genes: ispH (Tharo_1658, A0A2R4BMK5)
  isopentenyl diphosphate + 2 oxidized [2Fe-2S]-[ferredoxin] + H2O = (2E)-4-hydroxy-3-methylbut-2-enyl diphosphate + 2 reduced [2Fe-2S]-[ferredoxin] + 2 H(+) [RHEA:24488]
  dimethylallyl diphosphate + 2 oxidized [2Fe-2S]-[ferredoxin] + H2O = (2E)-4-hydroxy-3-methylbut-2-enyl diphosphate + 2 reduced [2Fe-2S]-[ferredoxin] + 2 H(+) [RHEA:24825]
